Menaquinone biosynthesis in Hydrogenobacter thermophilus TK-6

Class: Quinol/quinone metabolism. Proteins placed by automatic annotation (unreviewed entries).

Member: aminodeoxyfutalosine synthase (EC 2.5.1.120). Genes: mqnE (HTH_1238, D3DIP0)
  3-[(1-carboxyvinyl)-oxy]benzoate + S-adenosyl-L-methionine + H2O = 6-amino-6-deoxyfutalosine + hydrogencarbonate + L-methionine + H(+) [RHEA:33075]
Member: cyclic dehypoxanthinyl futalosine synthase (EC 1.21.98.1). Genes: mqnC (HTH_1860, D3DKF2)
  dehypoxanthine futalosine + S-adenosyl-L-methionine = cyclic dehypoxanthinylfutalosinate + 5'-deoxyadenosine + L-methionine + H(+) [RHEA:33083]
Member: 5,8-dihydroxy-2-naphthoate synthase (EC 4.1.99.29). Genes: mqnD (HTH_1590, D3DJN6)
  cyclic dehypoxanthinylfutalosinate = 1,4-dihydroxy-6-naphthoate + dihydroxyacetone [RHEA:33087]
Member: chorismate dehydratase (EC 4.2.1.151). Genes: mqnA (HTH_1489, D3DJD7)
  chorismate = 3-[(1-carboxyvinyl)-oxy]benzoate + H2O [RHEA:40051]
